beta-Lactam resistance - Sulfurospirillum halorespirans
KEGG pathway shal01501
Organism: Sulfurospirillum halorespirans (Prokaryotes > Bacteria > Campylobacterota > Sulfurospirillum)
Projected from a reference pathway through KEGG orthologs, so not all of it need apply to this organism.
Class: Human Diseases > Drug resistance: antimicrobial

Interactions and regulation (reference wiring, genes placed by orthology)
- Key: -> activation, -| inhibition, => induced expression, =| repressed expression, --- binding, -+- dissociation, ..> indirect effect, -/- lost interaction, ... state change.
- SHALO_0028 [oprD] group (SHALO_0028 [oprD], SHALO_0623 [oprD], SHALO_0946 [oprD], SHALO_2790 [oprD]) -> beta-Lactam antibiotics
- beta-Lactam antibiotics -| SHALO_2046 [mrcA]; SHALO_0874 [mrdA]; SHALO_2065 [ftsI]; the complex of SHALO_0829 [acrB] group (SHALO_0829 [acrB], SHALO_1340 [acrB], SHALO_1670 [acrB], SHALO_1907 [acrB], SHALO_2336 [acrB]) + SHALO_0830 [acrA] group (SHALO_0830 [acrA], SHALO_1339 [acrA], SHALO_1669 [acrA], SHALO_2335 [acrA]) + SHALO_0419 [tolC] group (SHALO_0419 [tolC], SHALO_0805 [tolC], SHALO_1668 [tolC], SHALO_2172 [tolC], SHALO_0611 [oprM], SHALO_0828 [oprM], SHALO_1341 [oprM], SHALO_2337 [oprM])
- SHALO_1228 [oxa] -| beta-Lactam antibiotics

Genes
- SHALO_1379: BglX-like periplasmic glycosyl hydrolase [K01207; EC 3.2.1.52]
- SHALO_0830: RND efflux system, periplasmic fusion protein CmeA [K03585]
- SHALO_1339: RND efflux system, membrane fusion protein CmeA [K03585]
- SHALO_1669: putative RND family multidrug efflux pump [K03585]
- SHALO_2335: multidrug efflux pump, lipoprotein precursor EefB [K03585]
- SHALO_2065: penicillin binding protein / peptidoglycan glycosyltransferase [K03587; EC 3.4.16.4]
- SHALO_2046: putative peptidoglycan glycosyltransferase [K05366; EC 2.4.99.28, 3.4.16.4]
- SHALO_0874: putative cell division peptidoglycan synthetase FtsI [K05515; EC 3.4.16.4]
- SHALO_0419: outer membrane efflux protein [K12340]
- SHALO_0805: putative outer membrane efflux protein [K12340]
- SHALO_1668: outer membrane protein, TolC-like [K12340]
- SHALO_2172: outer membrane efflux protein [K12340]
- SHALO_1228: beta-lactamase [K17838; EC 3.5.2.6]
- SHALO_0028: outer membrane porin [K18093; EC 3.4.21.-]
- SHALO_0623: putative outer membrane porin [K18093; EC 3.4.21.-]
- SHALO_0946: outer membrane porin [K18093; EC 3.4.21.-]
- SHALO_2790: outer membrane porin [K18093; EC 3.4.21.-]
- SHALO_0829: RND efflux system, permease CmeB [K18138]
- SHALO_1340: RND efflux system, inner membrane transporter CmeB [K18138]
- SHALO_1670: putative lipooligosaccharide nodulation factor exporter, NolG-like [K18138]
- SHALO_1907: RND efflux system, inner membrane transporter CmeB [K18138]
- SHALO_2336: multidrug efflux pump, inner membrane transporter EefB [K18138]
- SHALO_0611: putative multidrug resistance protein [K18139]
- SHALO_0828: RND efflux system, outer membrane lipoprotein CmeC [K18139]
- SHALO_1341: RND efflux system, outer membrane lipoprotein, CmeC [K18139]
- SHALO_2337: multidrug efflux pump, outer membrane lipoprotein EefC [K18139]
